Organism: Larkinella terrae. Proteins placed by automatic annotation (unreviewed entries).

Sub-pathway: prephenate from chorismate
Step 1 of 1: chorismate mutase (EC 5.4.99.5); prephenate dehydratase (EC 4.2.1.51). Genes: pheA (GJJ30_29175, A0A7K0EUG3)
  chorismate = prephenate [RHEA:13897]
  prephenate + H(+) = 3-phenylpyruvate + CO2 + H2O [RHEA:21648]

Pathway: prephenate biosynthesis (metabolic intermediate biosynthesis) in Larkinella terrae.
